Ubiquinone and other terpenoid-quinone biosynthesis in Halobacterium salinarum R1
Subsystem of KBase model GCF_000069025.1, a genome-scale metabolic model of Halobacterium salinarum R1. It holds 14 reactions and 10 genes.
The model file names no subsystems; reactions are grouped by the subsystem or pathway that their identifiers have in BiGG, VMH, KEGG or MetaCyc, so a group may be only a fragment of its pathway.

- 2-Oxoglutarate + L-Tyrosine ⇌ L-Glutamate + p-hydroxyphenylpyruvate in the cytosol. L-Tyrosine:2-oxoglutarate aminotransferase (EC 2.6.1.1, 2.6.1.5, 2.6.1.57), encoded by (OE_RS02475 and OE_RS01950 and OE_RS03795 and OE_RS09445) or OE_RS02475 or hisC. KEGG R00734.
- Chorismate ⇌ Isochorismate in the cytosol. Chorismate hydroxymutase (EC 5.4.4.2, 5.4.99.6), encoded by OE_RS04210 or OE_RS04210. KEGG R01717.
- 2-Oxoglutarate + H+ + Isochorismate → CO2 + 2-Succinyl-5-enolpyruvyl-6-hydroxy-3-cyclohexene-1-carboxylate in the cytosol. 2-succinyl-5-enolpyruvyl-6-hydroxy-3-cyclohexene-1-carboxylate synthase (EC 2.2.1.9), encoded by menD. KEGG R08165.
- 2-Succinyl-5-enolpyruvyl-6-hydroxy-3-cyclohexene-1-carboxylate → Pyruvate + SHCHC in the cytosol. 2-succinyl-6-hydroxy-2,4-cyclohexadiene-1-carboxylate synthase (EC 4.2.99.20), no gene assigned. KEGG R08166.
- SHCHC → H2O + Succinylbenzoate in the cytosol. (1R,6R)-6-hydroxy-2-succinylcyclohexa-2,4-diene-1-carboxylate hydrolyase (2-succinylbenzoate-forming) (EC 4.2.1.113), encoded by OE_RS04185. KEGG R04031.
- ATP + CoA + Succinylbenzoate → PPi + AMP + H+ + Succinylbenzoyl-CoA in the cytosol. O-Succinylbenzoate:CoA ligase (AMP-forming) (EC 6.2.1.26), encoded by OE_RS04180. KEGG R04030.
- Succinylbenzoyl-CoA → CoA + 1-4-Dihydroxy-2-naphthoate in the cytosol. O-Succinylbenzoyl-CoA 1,4-dihydroxy-2-naphthoate-lyase (EC 4.1.3.36), encoded by OE_RS04200. KEGG R04150.
- H+ + Succinylbenzoyl-CoA → H2O + 1,4-Dihydroxy-2-naphthoyl-CoA in the cytosol. 4-(2-carboxyphenyl)-4-oxobutanoyl-CoA dehydratase (cyclizing) (EC 4.1.3.36), encoded by OE_RS04200. KEGG R07263.
- S-Adenosyl-L-methionine + 2-Octaprenyl-6-hydroxyphenol → S-Adenosyl-homocysteine + H+ + 2-Octaprenyl-6-methoxyphenol in the cytosol. S-adenosyl-L-methionine:3-(all-trans-octaprenyl)benzene-1,2-diol 2-O-methyltransferase (EC 2.1.1.222), no gene assigned. KEGG R04988.
- 4-Hydroxybenzoate + Farnesylfarnesylgeraniol → PPi + H+ + 3-Octaprenyl-4-hydroxybenzoate in the cytosol. all-trans-octaprenyl-diphosphate:4-hydroxybenzoate 3-octaprenyltransferase (EC 2.5.1.-, 2.5.1.39), no gene assigned. KEGG R05615.
- H+ + 3-Octaprenyl-4-hydroxybenzoate → CO2 + 2-Octaprenylphenol in the cytosol. 3-octaprenyl-4-hydroxybenzoate carboxy-lyase (EC 4.1.1.-), no gene assigned. KEGG R04986.
- S-Adenosyl-L-methionine + 2-Octaprenyl-6-methoxy-1,4-benzoquinone → S-Adenosyl-homocysteine + H+ + 2-Octaprenyl-3-methyl-6-methoxy-1,4-benzoquinone in the cytosol. rxn03397_c0 (EC 2.1.1.201), no gene assigned. KEGG R04990.
- NADPH + O2 + H+ + 2-Octaprenyl-3-methyl-6-methoxy-1,4-benzoquinone → H2O + NADP + 2-Octaprenyl-3-methyl-5-hydroxy-6-methoxy-1,4-benzoquinone in the cytosol. 2-Octaprenyl-3-methyl-6-methoxy-1,4-benzoquinone ,NADPH2:oxygen oxidoreductase (EC 1.14.13.-), no gene assigned. KEGG R06146.
- S-Adenosyl-L-methionine + 2-Octaprenyl-3-methyl-5-hydroxy-6-methoxy-1,4-benzoquinone → S-Adenosyl-homocysteine + H+ + Ubiquinone-8 in the cytosol. 3-demethylubiquinone-9 3-o-methyltransferase (EC 2.1.1.64), no gene assigned. KEGG R05614.

Genes: OE_RS04200, OE_RS02475, OE_RS01950, OE_RS03795, OE_RS09445, hisC, menD, OE_RS04180, OE_RS04210, OE_RS04185